Carbohydrate-active enzymes of one genome, by CAZy family (locus or protein name [GenBank protein]).
Glycoside Hydrolases (GH) in 44 proteins; GlycosylTransferases (GT) in 25 proteins; Polysaccharide Lyases (PL) in 2 proteins; Carbohydrate Esterases (CE) in 3 proteins; Carbohydrate-Binding Modules (CBM) in 16 proteins

GH1 (8): HA248_05885 (LacG) [QIP99920.1]; HA248_01525 (fragment) [QIP99172.1]; HA248_01330 [QIP99138.1]; HA248_02770 [QIP99384.1]; HA248_01535 [QIP99174.1]; HA248_02350 (LacG) [QIP99309.1]; HA248_09880 [QIQ00587.1]; HA248_03505 (fragment) [QIP99509.1]
GH2+CBM71+CBM71 (1): HA248_03140 [QIP99444.1]
GH13 (4): HA248_09055 (TreC) [QIQ00477.1]; HA248_01725 [QIP99207.1]; HA248_06790 [QIQ00083.1]; HA248_09105 (GtfA) [QIQ00486.1]
GH20 (1): HA248_10620 [QIQ00703.1]
GH20+GH20 (1): HA248_00335 [QIP98965.1]
GH23 (2): HA248_05575 [QIP99865.1]; HA248_04955 [QIP99757.1]
GH25 (2): HA248_07695 (LytC) [QIQ00241.1]; HA248_04760 [QIP99724.1]
GH29 (2): HA248_10645 [QIQ00707.1]; HA248_10725 [QIQ00721.1]
GH31 (1): HA248_01585 [QIP99181.1]
GH32 (2): HA248_08680 [QIQ00410.1]; HA248_08410 [QIQ00366.1]
GH35 (1): HA248_00345 [QIP98967.1]
GH36 (3): HA248_09130 [QIQ00489.1]; HA248_10715 [QIQ00719.1]; HA248_10720 [QIQ00720.1]
GH38 (1): HA248_10630 [QIQ00704.1]
GH73 (1): HA248_04650 [QIP99705.1]
GH77 (1): HA248_10440 (MalQ) [QIQ00673.1]
GH85+CBM32 (1): HA248_02435 [QIP99324.1]
GH88 (1): HA248_01635 [QIP99189.1]
GH92 (1): HA248_10640 [QIQ00706.1]
GH95 (1): HA248_08075 [QIQ00305.1]
GH101+CBM32 (1): HA248_01870 [QIP99229.1]
GH125 (1): HA248_10635 [QIQ00705.1]
GH185 (1): HA248_02340 [QIP99307.1]
GT2 (7): HA248_00430 (fragment) [QIP98980.1]; HA248_00520 [QIP98996.1]; HA248_00435 (fragment) [QIP98981.1]; HA248_00735 (fragment) [QIQ00801.1]; HA248_07835 [QIQ00852.1]; HA248_04345 (fragment) [QIP99650.1]; HA248_06710 [QIQ00067.1]
GT4 (8): HA248_01770 [QIP99214.1]; HA248_01785 [QIP99217.1]; HA248_01765 [QIP99213.1]; HA248_01780 [QIP99216.1]; HA248_05125 [QIP99785.1]; HA248_06715 [QIQ00068.1]; HA248_01790 [QIP99218.1]; HA248_05120 [QIP99784.1]
GT5 (1): HA248_05350 (GlgA) [QIP99826.1]
GT8 (1): HA248_02225 (fragment) [QIP99287.1]
GT28 (1): HA248_03330 [QIP99477.1]
GT35 (1): HA248_10435 (GlgP) [QIQ00672.1]
GT51 (3): HA248_09830 [QIQ00580.1]; HA248_01875 [QIP99230.1]; HA248_10405 [QIQ00666.1]
GT119 (2): HA248_05080 [QIP99776.1]; HA248_03835 [QIP99571.1]
GT121 (1): HA248_09100 [QIQ00485.1]
PL12 (1): HA248_01660 [QIP99194.1]
CE4 (1): HA248_07235 [QIQ00848.1]
CE7 (1): HA248_08260 [QIQ00339.1]
CE9 (1): HA248_10045 (NagA) [QIQ00618.1]
CBM40+GH33 (1): neuraminidase (NanA) [QIQ00337.1]
CBM40+GH33+GH33 (1): HA248_06545 [QIQ00038.1]
CBM41+CBM41+CBM48+GH13 (1): HA248_01345 (SpuA) [QIP99141.1]
CBM41+CBM48+GH13 (1): HA248_05325 (PulA) [QIP99821.1]
CBM47 (2): HA248_03965 (fragment) [QIP99590.1]; HA248_03960 (fragment) [QIP99589.1]
CBM48+GH13 (1): HA248_05335 (GlgB) [QIP99823.1]
CBM50 (2): HA248_00550 [QIP99001.1]; HA248_10080 [QIQ00623.1]
CBM51+CBM51+GH98 (1): HA248_10710 [QIQ00718.1]
CBM70+PL8 (1): HA248_01595 [QIP99183.1]

Name of this entry: Streptococcus pneumoniae PZ900701590.